Arginine biosynthesis in Sulfurospirillum barnesii SES-3

Genome GCF_000265295.1 (Campylobacterota); 12 of 12 orthologous groups present.

- ArgA, N-acetylglutamate synthase (COG1246; EC 2.3.1.1): SULBA_RS03580 (WP_014768907.1, 152 aa)
  L-glutamate + acetyl-CoA = N-acetyl-L-glutamate + CoA + H(+)
- ArgJ, Glutamate N-acetyltransferase (ornithine transacetylase) (COG1364; EC 2.3.1.1;EC 2.3.1.35): SULBA_RS08285 (WP_014769840.1, 396 aa)
  L-glutamate + acetyl-CoA = N-acetyl-L-glutamate + CoA + H(+); N(2)-acetyl-L-ornithine + L-glutamate = N-acetyl-L-glutamate + L-ornithine
- ArgB, N-acetylglutamate kinase (COG0548; EC 2.7.2.8): SULBA_RS07000 (WP_014769580.1, 283 aa)
  N-acetyl-L-glutamate + ATP = N-acetyl-L-glutamyl 5-phosphate + ADP
- ArgC, N-acetyl-gamma-glutamylphosphate reductase (COG0002; EC 1.2.1.38): SULBA_RS01090 (WP_014768431.1, 334 aa)
  N-acetyl-L-glutamate 5-semialdehyde + phosphate + NADP(+) = N-acetyl-L-glutamyl 5-phosphate + NADPH + H(+)
- ArgD, Acetylornithine aminotransferase (COG0160; EC 2.6.1.11): SULBA_RS05855 (WP_014769357.1, 427 aa)
  N(2)-acetyl-L-ornithine + 2-oxoglutarate = N-acetyl-L-glutamate 5-semialdehyde + L-glutamate
- ArgD, Acetylornithine aminotransferase (COG4992; EC 2.6.1.11;EC 2.6.1.17): SULBA_RS04635 (WP_014769112.1, 395 aa)
  N(2)-acetyl-L-ornithine + 2-oxoglutarate = N-acetyl-L-glutamate 5-semialdehyde + L-glutamate; N-succinyl-(2S,6S)-2,6-diaminopimelate + 2-oxoglutarate = (S)-2-succinylamino-6-oxoheptanedioate + L-glutamate
- ArgE, Acetylornithine deacetylase (COG0624; EC 3.5.1.16): SULBA_RS02730 (WP_014768739.1, 370 aa), SULBA_RS04030 (WP_014768994.1, 412 aa)
  N(2)-acetyl-L-ornithine + H2O = L-ornithine + acetate
- CarA, Carbamoylphosphate synthase small subunit (COG0505; EC 6.3.5.5): SULBA_RS10070 (WP_014770191.1, 376 aa)
  hydrogencarbonate + L-glutamine + 2 ATP + H2O = carbamoyl phosphate + L-glutamate + 2 ADP + phosphate + 2 H(+)
- CarB, Carbamoylphosphate synthase large subunit (COG0458; EC 6.3.5.5): SULBA_RS01020 (WP_014768417.1, 1085 aa)
  hydrogencarbonate + L-glutamine + 2 ATP + H2O = carbamoyl phosphate + L-glutamate + 2 ADP + phosphate + 2 H(+)
- ArgF, Ornithine carbamoyltransferase (COG0078; EC 2.1.3.3): SULBA_RS02130 (WP_014768625.1, 308 aa)
  carbamoyl phosphate + L-ornithine = L-citrulline + phosphate + H(+)
- ArgG, Argininosuccinate synthase (COG0137; EC 6.3.4.5): SULBA_RS06120 (WP_014769410.1, 409 aa)
  L-citrulline + L-aspartate + ATP = 2-(N(omega)-L-arginino)succinate + AMP + diphosphate + H(+)
- ArgH, Argininosuccinate lyase (COG0165; EC 4.3.2.1): SULBA_RS03285 (WP_014768849.1, 463 aa)
  2-(N(omega)-L-arginino)succinate = fumarate + L-arginine
